Pathway: Taurine and hypotaurine metabolism - Novosphingobium ginsenosidimutans
KEGG pathway ngf00430
Organism: Novosphingobium ginsenosidimutans (Prokaryotes > Bacteria > Alphaproteobacteria > Novosphingobium)
Projected from a reference pathway through KEGG orthologs, so not all of it need apply to this organism.
Class: Metabolism > Metabolism of other amino acids

Reactions:
* L-Glutamate => 2-Oxoglutarate. L-Glutamate + NAD+ + H2O <=> 2-Oxoglutarate + Ammonia + NADH + H+ (R00243, EC 1.4.1.2). Catalysed by glutamate dehydrogenase: FRF71_05105.
* Taurine => 5-L-Glutamyl-taurine. (5-L-Glutamyl)-peptide + Taurine <=> Peptide + 5-L-Glutamyl-taurine (R01687, EC 2.3.2.2). Catalysed by gamma-glutamyltranspeptidase / glutathione hydrolase: ggt (FRF71_01140), FRF71_05950.
* L-Alanine <=> Pyruvate. L-Alanine + NAD+ + H2O <=> Pyruvate + Ammonia + NADH + H+ (R00396, EC 1.4.1.1). Catalysed by alanine dehydrogenase: ald (FRF71_04465).
